Organism: Erigeron canadensis
Source: MapMan bin assignment (PLAZA 5.0)

Genes assigned to this bin (1):
- ECA247G0024

MapMan bin: Cell cycle organisation > cell cycle control > cyclin-dependent regulation > cyclin-dependent protein kinase complex > catalytic component CDKD
Identifier: 13.1.1.2.4
Parent bin: Cell cycle organisation > cell cycle control > cyclin-dependent regulation > cyclin-dependent protein kinase complex
